acetate conversion to acetyl-CoA

Organism: Miscanthus sinensis
Source: MsinensisCyc enzyme list, placed on PMN pathways by enzyme name (computationally predicted pathway/genome database)

Identifier: PWY0-1313
Synonyms: acetic acid conversion to acetyl-CoA
Pathway class: Carboxylic Acid Degradation
Evidence in the reference record: experimental

Summary (from the reference record of this pathway):
This pathway is widely spread, and is found in archaea, bacteria and eukarya.

When halophilic archaebacteria grow on glucose they form acetate which is excreted into the medium. This conversion is catalyzed by the enzyme acetate-CoA ligase (ADP-forming) (see acetate formation from acetyl-CoA II). In stationary phase the cells consume the excreted acetate, in a pathway that involves its conversion back to acetyl-CoA. This reverse reaction is not catalyzed by acetate-CoA ligase (ADP-forming), but by acetyl-CoA synthetase (AMP-forming) [PMID 11409546].

In yeasts, respiratory dissimilation of pyruvate is initiated by its conversion into acetyl-CoA, which occurs either a direct reaction catalyzed by the mitochondrial pyruvate dehydrogenase complex, or via an indirect route, involving pyruvate decarboxylase, acetaldehyde dehydrogenase and acetyl-coenzyme A synthetase [PMID 13522696, 8012582].

Acetate plays multiple roles in the metabolism of Escherichia coli K-12. In the absence of other substrates acetate can serve as a total source of carbon and energy. The acs pathway (named after the acs gene, which encodes acetyl-CoA synthetase (AMP-forming) in this organism) is an inducible pathway that plays a major role in the aerobic utilization of acetate. Mutant strains blocked in the acs pathway grow poorly on acetate. Mutants blocked in both pathways are unable to grow on acetate. Because it is a high-affinity system, the acs pathway is the major scavenger of acetate when extracellular concentrations of it are low. It also enables Escherichia coli to utilize propanoate. Reviewed in Clark, D.P. and John E. Cronan. EcoSal module 3.4.4 [ECOSAL].

Reaction steps:
1. coenzyme A + acetate + ATP <=> acetyl-CoA + diphosphate + AMP (EC 6.2.1.1; ACETATE--COA-LIGASE-RXN)
   enzyme: acetyl-CoA synthetase (AMP-forming), encoded by Misin11G064200, MisinT275400, Misin08G149900, Misin12G066000, Misin08G149700, Misin02G370400, Misin02G026700, Misin01G378100, Misin03G157700, Misin04G176400, Misin01G378200, Misin01G041600

Genes (12): Misin11G064200, MisinT275400, Misin08G149900, Misin12G066000, Misin08G149700, Misin02G370400, Misin02G026700, Misin01G378100, Misin03G157700, Misin04G176400, Misin01G378200, Misin01G041600
